Organism: Amborella trichopoda
Source: MapMan bin assignment (PLAZA 5.0)

Genes assigned to this bin (6):
ATR0012G065, ATR0568G023, ATR0620G140, ATR0706G075, ATR0767G122, ATR0820G289

MapMan bin: RNA biosynthesis > transcriptional regulation > transcription factor (TUB)
Identifier: 15.5.21
Parent bin: RNA biosynthesis > transcriptional regulation
